Organism: Donghicola eburneus. Proteins placed by automatic annotation (unreviewed entries).

Sub-pathway: XMP from IMP
Step 1 of 1: IMP dehydrogenase (EC 1.1.1.205). Genes: guaB (KARMA_2509, A0A1M4N0F3)
  IMP + NAD(+) + H2O = XMP + NADH + H(+) [RHEA:11708]

Pathway: XMP biosynthesis via de novo pathway (purine metabolism) in Donghicola eburneus.
